Phosphatidylethanolamine biosynthesis in Obba rivulosa

Class: Phospholipid metabolism. Proteins placed by automatic annotation (unreviewed entries).

Sub-pathway: phosphatidylethanolamine from CDP-diacylglycerol
Step 2 of 2: phosphatidylserine decarboxylase (EC 4.1.1.65). Genes: PSD2 (OBBRIDRAFT_838129, A0A8E2DGY3), PSD1 (OBBRIDRAFT_180578, A0A8E2DR23)
  a 1,2-diacyl-sn-glycero-3-phospho-L-serine + H(+) = a 1,2-diacyl-sn-glycero-3-phosphoethanolamine + CO2 [RHEA:20828]

Not placed at a step:
Other members. Genes: OBBRIDRAFT_753808 (A0A8E2DLH5)
